1816684.3 (emmamglass/ProbioticsAndWomensHealth): Carotenoid biosynthesis
Organism: Corynebacterium pacaense
7 reactions and 5 genes.
The model file names no subsystems; reactions are grouped by the subsystem or pathway that their identifiers have in BiGG, VMH, KEGG or MetaCyc, so a group may be only a fragment of its pathway.
Identifiers like pei:H9L10_12905 are KEGG genes, often of other species, which seem to stand in for this genome's matching genes.

1. Lycopene Beta-Cyclase (rxn26505_c), EC 5.5.1.19
   Lycopene -> gamma-Carotene  (cytosol)
   Genes: pei:H9L10_12905 or ccap:AES38_13995 or cef:CE1680

2. Prephytoene-Diphosphate Synthase (rxn27520_c), EC 2.5.1.32, 2.5.1.99
   2 Geranylgeranyl diphosphate -> PPi + H+ + Prephytoene diphosphate  (cytosol)
   Genes: cgu:WA5_2347 or cted:CTEST_03055

3. Prephytoene-Diphosphate Synthase (rxn28890_c), EC 2.5.1.32
   Prephytoene diphosphate <-> 15-cis-Phytoene + PPi + H+  (cytosol)
   Genes: cgu:WA5_2347 or cted:CTEST_03055

4. PSase (rxn28382_c), EC 2.5.1.32
   Prephytoene diphosphate <-> Phytoene + PPi + H+  (cytosol)
   Genes: cgu:WA5_2347 or cted:CTEST_03055

5. RXN1F-148 (rxn28803_c), EC 5.5.1.-, 5.5.1.19
   delta-Carotene -> alpha-Carotene  (cytosol)
   Genes: cef:CE1680

6. RXN-8038 (rxn24576_c), EC 5.5.1.-, 5.5.1.19
   Neurosporene -> beta-Zeacarotene  (cytosol)
   Genes: cef:CE1680

7. Carotenoid Beta-End Group Lyase (Decyclizing) (rxn07646_c), EC 5.5.1.19
   beta-Zeacarotene -> 7,8-Dihydro-beta-carotene  (cytosol)
   Genes: cef:CE1680

Genes: pei:H9L10_12905, ccap:AES38_13995, cef:CE1680, cgu:WA5_2347, cted:CTEST_03055